# Chromatin organisation > nucleosome remodeling > other chromatin remodeling activities > SSO1653-like group > chromatin remodeling factor (SHPRH)

Organism: Setaria italica
Source: MapMan bin assignment (PLAZA 5.0)

Genes assigned to this bin (2):
- Seita.2G433700
- Seita.5G455100

Identifier: 12.4.8.2.1
Parent bin: Chromatin organisation > nucleosome remodeling > other chromatin remodeling activities > SSO1653-like group
